One subsystem of EMBL GEMs Pilibacter termitis ATCC BAA 1030, a genome-scale metabolic model of Pilibacter termitis ATCC BAA 1030: 6 reactions and 8 genes.
The model file names no subsystems; reactions are grouped by the subsystem or pathway that their identifiers have in BiGG, VMH, KEGG or MetaCyc, so a group may be only a fragment of its pathway.

1. Acetyl-CoA carboxylase, EC 6.4.1.2
   Acetyl-CoA + ATP + Bicarbonate -> ADP + H+ + Malonyl-CoA + Phosphate  (cytosol)
   Genes: WP_078806412.1 and WP_078806414.1 and WP_078806415.1 and WP_078806517.1

2. Malonyl-CoA-ACP transacylase, EC 2.3.1.86
   Acyl carrier protein + Malonyl-CoA <-> CoA + Malonyl-[acyl-carrier protein]  (cytosol)
   Genes: WP_078806409.1 and WP_078808031.1

3. Beta-ketoacyl-ACP synthase, EC 2.3.1.86
   Acetyl-ACP + H+ + Malonyl-[acyl-carrier protein] -> Acyl carrier protein + Acetoacetyl-ACP + CO2  (cytosol)
   Genes: WP_078806404.1 or WP_078806411.1

4. Acetyl-CoA ACP transacylase, EC 2.3.1.86
   Acyl carrier protein + Acetyl-CoA <-> Acetyl-ACP + CoA  (cytosol)
   Genes: WP_078806404.1 or (WP_078806404.1 and WP_078808031.1)

5. Beta-ketoacyl-ACP synthase (2), EC 2.3.1.180
   Acetyl-CoA + H+ + Malonyl-[acyl-carrier protein] -> Acetoacetyl-ACP + CO2 + CoA  (cytosol)
   Genes: WP_078806404.1

6. Malonyl-ACP decarboxylase, EC 4.1.1.87
   H+ + Malonyl-[acyl-carrier protein] -> Acetyl-ACP + CO2  (cytosol)
   Genes: WP_078806404.1

Subsystem: Membrane Lipid Metabolism